Organism: Asparagus officinalis
Source: MapMan bin assignment (PLAZA 5.0)

Component TRAPPC1/BET5 (1):
evm.TU.AsparagusV1_06.1417.V1.1

Component TRAPPC2/TRS20 (2):
evm.TU.AsparagusV1_01.1217.V1.1, evm.TU.AsparagusV1_08.1879.V1.1

Component TRAPPC3/BET3 (1):
evm.TU.AsparagusV1_03.1129.V1.1

Component TRAPPC4/TRS23 (1):
evm.TU.AsparagusV1_04.1034.V1.1

Component TRAPPC5/TRS31 (2):
evm.TU.AsparagusV1_08.762.V1.1 evm.TU.AsparagusV1_01.1328.V1.1

Component TRAPPC6/TRS33 (1):
evm.TU.AsparagusV1_05.913.V1.1

MapMan bin: Vesicle trafficking > ER export trafficking > vesicle tethering > TRAPP-I tethering complex
Identifier: 22.1.3.1
Parent bin: Vesicle trafficking > ER export trafficking > vesicle tethering
Child terms with annotated genes: Vesicle trafficking > ER export trafficking > vesicle tethering > TRAPP-I tethering complex > component TRAPPC1/BET5 (1); Vesicle trafficking > ER export trafficking > vesicle tethering > TRAPP-I tethering complex > component TRAPPC2/TRS20 (2); Vesicle trafficking > ER export trafficking > vesicle tethering > TRAPP-I tethering complex > component TRAPPC3/BET3 (1); Vesicle trafficking > ER export trafficking > vesicle tethering > TRAPP-I tethering complex > component TRAPPC4/TRS23 (1); Vesicle trafficking > ER export trafficking > vesicle tethering > TRAPP-I tethering complex > component TRAPPC5/TRS31 (2); Vesicle trafficking > ER export trafficking > vesicle tethering > TRAPP-I tethering complex > component TRAPPC6/TRS33 (1)
